MapMan bin: Protein biosynthesis > translation termination
Species: Oryza brachyantha
Database: MapMan bin assignment (PLAZA 5.0)
Identifier: 17.6
Parent bin: Protein biosynthesis
Child terms with annotated genes: Protein biosynthesis > translation termination > ribosome recycling factor (RLI/ABCE) (2)

Protein biosynthesis > translation termination > ribosome recycling factor (RLI/ABCE) (2):
- LOC102708101 (ABC transporter E family member 2)
- OB02G20970
